# Protein translocation > chloroplast > thylakoid membrane Sec1 translocation system

Organism: Calamus simplicifolius
Source: MapMan bin assignment (PLAZA 5.0)

Protein translocation > chloroplast > thylakoid membrane Sec1 translocation system > component SecA1 (1):
CALSI_Maker00026585

Protein translocation > chloroplast > thylakoid membrane Sec1 translocation system > component SecY1 (1):
CALSI_Maker00023192

Protein translocation > chloroplast > thylakoid membrane Sec1 translocation system > component SecE1 (1):
CALSI_Maker00005847

Identifier: 23.1.5
Parent bin: Protein translocation > chloroplast
Child terms with annotated genes: Protein translocation > chloroplast > thylakoid membrane Sec1 translocation system > component SecA1 (1); Protein translocation > chloroplast > thylakoid membrane Sec1 translocation system > component SecY1 (1); Protein translocation > chloroplast > thylakoid membrane Sec1 translocation system > component SecE1 (1)
